MapMan bin: Cell cycle organisation > DNA replication > preinitiation > MCM replicative DNA helicase complex > associated component ETG1
Species: Sorghum bicolor
Database: MapMan bin assignment (PLAZA 5.0)
Identifier: 13.2.1.2.7
Parent bin: Cell cycle organisation > DNA replication > preinitiation > MCM replicative DNA helicase complex

Genes assigned to this bin (1):
- LOC8056563 (mini-chromosome maintenance complex-binding protein)
